Target: Atxn1l
Organism: Rattus norvegicus (translated from human by orthology)
Evidence: text mining, prediction, high-throughput screens or automatic expansion of pathway diagrams; not curated as such by hand
Identifier: D3ZBC4

Text-mined or predicted regulation:
1. Transcription factors without a cited paper, each regulates transcription of Atxn1l: Atf3 [ENCODE-proximal]; Egr1, Ets1, Foxa1, Tfap2c [PAZAR, DoRothEA confidence D]